# Folate transport and metabolism - Sulfitobacter rhodophyticola
KEGG pathway srhd04981
Organism: Sulfitobacter rhodophyticola (Prokaryotes > Bacteria > Alphaproteobacteria > Sulfitobacter)
The steps and any description are KEGG's general ones. This genome's genes are matched to them by orthology.
Only part of this genome's gene assignments is listed here.
Class: Organismal Systems > Digestive system

Genes
- glyA (AB4X18_20835): glycine hydroxymethyltransferase [K00600; EC 2.1.2.1]
